Pathway: Mismatch repair - Macadamia integrifolia (macadamia nut)
KEGG pathway ming03430
Organism: Macadamia integrifolia (macadamia nut) (Eukaryotes > Plants > Eudicots > Protea family)
Derived from the reference map by orthology, which does not show that the pathway is active here.
Class: Genetic Information Processing > Replication and repair

Genes
122093295: endonuclease MutS2 [K07456]
122070415: single-stranded DNA-binding protein, mitochondrial-like [K03111]
122078644: single-stranded DNA-binding protein, mitochondrial [K03111]
122078709: uncharacterized protein LOC122078709 isoform X1 [K03111]
122091400: DNA mismatch repair protein PMS1 [K10858]
122090130: DNA mismatch repair protein MLH1 [K08734]
122057811: DNA mismatch repair protein MSH6 [K08737]
122062403: DNA mismatch repair protein MSH7 [K08737]
122079289: DNA mismatch repair protein MSH2 [K08735]
122086443: DNA mismatch repair protein MSH3 [K08736]
122091908: DNA mismatch repair protein MLH3 isoform X1 [K08739]
122063649: replication factor [K10754]
